3-deoxy-D-manno-octulosonate biosynthesis in Pseudidiomarina woesei

Class: Carbohydrate biosynthesis. Proteins placed by automatic annotation (unreviewed entries).

Sub-pathway: 3-deoxy-D-manno-octulosonate from D-ribulose 5-phosphate
Step 2 of 3: 3-deoxy-8-phosphooctulonate synthase (EC 2.5.1.55). Genes: kdsA (Ga0061064_0548, A0A0K6GXJ5)
  D-arabinose 5-phosphate + phosphoenolpyruvate + H2O = 3-deoxy-alpha-D-manno-2-octulosonate-8-phosphate + phosphate [RHEA:14053]
